Organism: Arthrobotrys flagrans. Proteins placed by automatic annotation (unreviewed entries).

Other members. Genes: DFL_008207 (A0A436ZN74), DFL_009393 (A0A436ZRI6), DFL_009533 (A0A436ZRX0), DFL_007729 (A0A436ZWH4), DFL_007739 (A0A436ZWI4), DFL_007882 (A0A436ZXN7), DFL_003516 (A0A437A215), DFL_004588 (A0A437A530), DFL_004457 (A0A437A534), DFL_004486 (A0A437A563), DFL_004767 (A0A437A5L5), DFL_005127 (A0A437A6Q6), DFL_001548 (A0A437A8K5), DFL_002281 (A0A437AA06), DFL_000905 (A0A437AFE5), DFL_001031 (A0A437AFZ8)

Pathway: glycosylphosphatidylinositol-anchor biosynthesis (glycolipid biosynthesis) in Arthrobotrys flagrans.
